EMBL GEMs Deinococcus radiodurans R1: Glycolysis / Gluconeogenesis
Organism: Deinococcus radiodurans R1
24 reactions and 31 genes.
The model file names no subsystems; reactions are grouped by the subsystem or pathway that their identifiers have in BiGG, VMH, KEGG or MetaCyc, so a group may be only a fragment of its pathway.

1. Alcohol dehydrogenase (ethanol, NADP) (ALCD2y), EC 1.1.1.1, 1.1.1.184, 1.1.1.2
   Ethanol + NADP+ <-> Acetaldehyde + H+ + NADPH  (cytosol)
   Genes: NP_285329.1

2. Enolase (ENO), EC 4.2.1.11
   D-Glycerate 2-phosphate <-> H2O + Phosphoenolpyruvate  (cytosol)
   Genes: NP_296355.1

3. Pyruvate kinase (PYK), EC 2.7.1.40
   ADP + H+ + Phosphoenolpyruvate -> ATP + Pyruvate  (cytosol)
   Genes: NP_296354.1

4. L-lactate dehydrogenase (LDH_L), EC 1.1.1.27
   L-Lactate + NAD+ <-> H+ + NADH + Pyruvate  (cytosol)
   Genes: NP_296085.1

5. Pyruvate dehydrogenase (PDH), EC 2.3.1.12
   CoA + NAD+ + Pyruvate -> Acetyl-CoA + CO2 + NADH  (cytosol)
   Genes: (NP_293979.1 and NP_293980.1 and NP_296091.1) or (NP_293979.1 and NP_293980.1 and NP_296246.1)

6. Phosphoenolpyruvate synthase (PPS), EC 2.7.9.2
   ATP + H2O + Pyruvate -> AMP + 2 H+ + Phosphoenolpyruvate + Phosphate  (cytosol)
   Genes: NP_051677.1 or NP_295450.1

7. Glycine-cleavage complex (GCCc), EC 1.8.1.4
   NAD+ + Dihydrolipolprotein -> H+ + NADH + Lipoylprotein  (cytosol)
   Genes: NP_296091.1

8. Hexokinase (D-glucose:ATP) (HEX1), EC 2.7.1.2
   ATP + D-Glucose -> ADP + D-Glucose 6-phosphate + H+  (cytosol)
   Genes: NP_296017.1

9. Glucose-6-phosphate isomerase (PGI), EC 5.3.1.9
   D-Glucose 6-phosphate <-> D-Fructose 6-phosphate  (cytosol)
   Genes: NP_295465.1

10. Fructose 6-phosphate aldolase (F6PA), EC 4.1.2
   D-Fructose 6-phosphate <-> Dihydroxyacetone + Glyceraldehyde 3-phosphate  (cytosol)

11. Fructose-bisphosphate aldolase (FBA), EC 4.1.2.13
   D-Fructose 1,6-bisphosphate <-> Dihydroxyacetone phosphate + Glyceraldehyde 3-phosphate  (cytosol)
   Genes: NP_295312.1

12. Triose-phosphate isomerase (TPI), EC 5.3.1.1
   Dihydroxyacetone phosphate <-> Glyceraldehyde 3-phosphate  (cytosol)
   Genes: NP_295062.1 or NP_295065.1

13. Glyceraldehyde-3-phosphate dehydrogenase (GAPD), EC 1.2.1.59
   Glyceraldehyde 3-phosphate + NAD+ + Phosphate <-> 3-Phospho-D-glyceroyl phosphate + H+ + NADH  (cytosol)
   Genes: NP_295066.1

14. Glyceraldehyde-3-phosphate dehydrogenase (NAD(P)+) (phosphorylating) (GAPDi_nadp), EC 1.2.1.59
   3-Phospho-D-glyceroyl phosphate + H+ + NADPH -> Glyceraldehyde 3-phosphate + NADP+ + Phosphate  (cytosol)
   Genes: NP_295066.1

15. Phosphoglycerate kinase (PGK), EC 2.7.2.3
   3-Phospho-D-glycerate + ATP <-> 3-Phospho-D-glyceroyl phosphate + ADP  (cytosol)
   Genes: NP_295065.1

16. Phosphofructokinase (PFK), EC 2.7.1.11
   ATP + D-Fructose 6-phosphate -> ADP + D-Fructose 1,6-bisphosphate + H+  (cytosol)
   Genes: NP_294358.1

17. Fructose-bisphosphatase (FBP), EC 3.1.3.11
   D-Fructose 1,6-bisphosphate + H2O -> D-Fructose 6-phosphate + Phosphate  (cytosol)
   Genes: NP_295736.1

18. PEPCK re (PEPCK_re), EC 4.1.1.32
   GTP + Oxaloacetate -> CO2 + GDP + Phosphoenolpyruvate  (cytosol)
   Genes: NP_294701.1

19. Phosphoglycerate mutase (PGM), EC 5.4.2.12
   D-Glycerate 2-phosphate <-> 3-Phospho-D-glycerate  (cytosol)
   Genes: NP_293848.1 or NP_294001.1 or NP_294821.1 or NP_295949.1

20. 1,4-alpha-glucan branching enzyme (glycogen -> bglycogen) (GLBRAN2), EC 2.4.1.18
   Glycogen -> Branching glycogen  (cytosol)
   Genes: NP_295571.1

21. Glycogen debranching enzyme (bglycogen -> glycogen) (GLDBRAN2), EC 2.4.1.18
   Branching glycogen -> Glycogen  (cytosol)
   Genes: NP_293987.1

22. Glycogen phosphorylase (GLCP)
   Glycogen + Phosphate -> D-Glucose 1-phosphate  (cytosol)
   Genes: NP_293915.1 or NP_295571.1 or NP_295917.1

23. Glucose-1-phosphate adenylyltransferase (GLGC), EC 2.7.7.27
   ATP + D-Glucose 1-phosphate + H+ -> ADPglucose + Diphosphate  (cytosol)
   Genes: NP_295412.1 or NP_295547.1

24. Glycogen synthase (ADPGlc) (GLCS1), EC 2.4.1.21
   ADPglucose -> ADP + Glycogen + H+  (cytosol)
   Genes: NP_294317.1 or NP_295278.1

Genes: NP_285329.1, NP_296355.1, NP_295312.1, NP_295736.1, NP_295066.1, NP_296091.1, NP_295571.1, NP_293915.1, NP_295917.1, NP_294317.1, NP_295278.1, NP_293987.1, NP_295412.1, NP_295547.1, NP_296017.1, NP_296085.1, NP_293979.1, NP_293980.1, NP_296246.1, NP_294701.1, NP_294358.1, NP_295465.1, NP_295065.1, NP_293848.1, NP_294001.1, NP_294821.1, NP_295949.1, NP_051677.1, NP_295450.1, NP_296354.1, NP_295062.1